Organism: Pontibacter chinhatensis. Proteins placed by automatic annotation (unreviewed entries).

Sub-pathway: lipid IV(A) from (3R)-3-hydroxytetradecanoyl-[acyl-carrier-protein] and UDP-N-acetyl-alpha-D-glucosamine
Step 2 of 6: UDP-3-O-acyl-N-acetylglucosamine deacetylase (EC 3.5.1.108); 3-hydroxyacyl-[acyl-carrier-protein] dehydratase (EC 4.2.1.59). Genes: lpxC (SAMN05421739_102200, A0A1I2R497)
  a UDP-3-O-[(3R)-3-hydroxyacyl]-N-acetyl-alpha-D-glucosamine + H2O = a UDP-3-O-[(3R)-3-hydroxyacyl]-alpha-D-glucosamine + acetate [RHEA:67816]
  a (3R)-hydroxyacyl-[ACP] = a (2E)-enoyl-[ACP] + H2O [RHEA:13097]
Step 6 of 6: tetraacyldisaccharide 4'-kinase (EC 2.7.1.130). Genes: lpxK (SAMN05421739_10184, A0A1I2M3Q7)
  a lipid A disaccharide + ATP = a lipid IVA + ADP + H(+) [RHEA:67840]

Pathway: lipid IV(A) biosynthesis (glycolipid biosynthesis) in Pontibacter chinhatensis.
